Pentose phosphate pathway in Thermoflexus hugenholtzii JAD2

Class: Carbohydrate degradation. Proteins placed by automatic annotation (unreviewed entries).

Sub-pathway: D-glyceraldehyde 3-phosphate and beta-D-fructose 6-phosphate from D-ribose 5-phosphate and D-xylulose 5-phosphate (non-oxidative stage)
Step 2 of 3: transaldolase (EC 2.2.1.2). Genes: tal (SAMN02746019_00021840, A0A212PXC1)
  D-sedoheptulose 7-phosphate + D-glyceraldehyde 3-phosphate = D-erythrose 4-phosphate + beta-D-fructose 6-phosphate [RHEA:17053]

Sub-pathway: D-ribulose 5-phosphate from D-glucose 6-phosphate (oxidative stage)
Step 1 of 3: glucose-6-phosphate dehydrogenase (NADP(+)) (EC 1.1.1.49); glucose-6-phosphate dehydrogenase [NAD(P)(+)] (EC 1.1.1.363). Genes: zwf (SAMN02746019_00022590, A0A212PYW9)
  D-glucose 6-phosphate + NADP(+) = 6-phospho-D-glucono-1,5-lactone + NADPH + H(+) [RHEA:15841]
Step 2 of 3: 6-phosphogluconolactonase (EC 3.1.1.31). Genes: pgl (SAMN02746019_00022600, A0A212PYN0)
  6-phospho-D-glucono-1,5-lactone + H2O = 6-phospho-D-gluconate + H(+) [RHEA:12556]
Step 3 of 3: phosphogluconate dehydrogenase (NADP(+)-dependent, decarboxylating) (EC 1.1.1.44). Genes: SAMN02746019_00023870 (A0A212Q151)
  6-phospho-D-gluconate + NADP(+) = D-ribulose 5-phosphate + CO2 + NADPH [RHEA:10116]
